C5-Branched dibasic acid metabolism - Staphylococcus succinus
KEGG pathway ssuc00660
Organism: Staphylococcus succinus (Prokaryotes > Bacteria > Bacilli > Staphylococcus)
Genes are placed on KEGG's reference pathway by orthology. The organism may not use every step.
Only part of this genome's gene assignments is listed here.
Class: Metabolism > Carbohydrate metabolism

Isoleucine biosynthesis, pyruvate => 2-oxobutanoate (module M00535, partly present):
Step 1: Pyruvate => (R)-2-Methylmalate. Reaction R07399.
Step 2: (R)-2-Methylmalate <=> 2-Methylmaleate. (R)-2-Methylmalate <=> 2-Methylmaleate + H2O (R03896, EC 4.2.1.35). Catalysed by 3-isopropylmalate/(R)-2-methylmalate dehydratase large subunit: leuC (ACSSAF_04230); 3-isopropylmalate/(R)-2-methylmalate dehydratase small subunit: leuD (ACSSAF_04225).
Step 3: 2-Methylmaleate <=> D-erythro-3-Methylmalate. 2-Methylmaleate + H2O <=> D-erythro-3-Methylmalate (R03898, EC 4.2.1.35). Catalysed by 3-isopropylmalate/(R)-2-methylmalate dehydratase large subunit: leuC; 3-isopropylmalate/(R)-2-methylmalate dehydratase small subunit: leuD.
Step 4: D-erythro-3-Methylmalate <=> 2-Oxobutanoate. 2-Oxobutanoate + CO2 + NADH + H+ <=> D-erythro-3-Methylmalate + NAD+ (R00994, EC 1.1.1.85). Catalysed by 3-isopropylmalate dehydrogenase: leuB (ACSSAF_04235).

Further reactions:
  Pyruvate => (S)-2-Acetolactate. (S)-2-Acetolactate + CO2 <=> 2 Pyruvate (R00226, EC 2.2.1.6). Catalysed by acetolactate synthase I/III small subunit: ilvN (ACSSAF_04250).
  (S)-2-Acetolactate => (R)-Acetoin. (S)-2-Acetolactate <=> (R)-Acetoin + CO2 (R02948, EC 4.1.1.5). Catalysed by acetolactate decarboxylase: budA (ACSSAF_02200).
  Itaconate <=> Itaconyl-CoA. ATP + Itaconate + CoA <=> ADP + Orthophosphate + Itaconyl-CoA (R02404, EC 6.2.1.5). Catalysed by succinyl-CoA synthetase alpha subunit: sucD (ACSSAF_08350); succinyl-CoA synthetase beta subunit: sucC (ACSSAF_08355).
